Organism: Candidatus Nitrososphaera evergladensis SR1. Proteins placed by automatic annotation (unreviewed entries).

Sub-pathway: sulfite from sulfate
Step 1 of 3: sulfate adenylyltransferase (EC 2.7.7.4). Genes: sat (NTE_02663, A0A075MT02)
  sulfate + ATP + H(+) = adenosine 5'-phosphosulfate + diphosphate [RHEA:18133]

Pathway: hydrogen sulfide biosynthesis (sulfur metabolism) in Candidatus Nitrososphaera evergladensis SR1.
